Organism: Saprospira grandis str. Lewin. Proteins placed by automatic annotation (unreviewed entries).

Sub-pathway: 2-hydroxy-3-oxobutyl phosphate from D-ribulose 5-phosphate
Step 1 of 1: 3,4-dihydroxy-2-butanone-4-phosphate synthase (EC 4.1.99.12); GTP cyclohydrolase II (EC 3.5.4.25). Genes: ribBA (SGRA_0862, H6L2E0)
  D-ribulose 5-phosphate = (2S)-2-hydroxy-3-oxobutyl phosphate + formate + H(+) [RHEA:18457]
  GTP + 4 H2O = 2,5-diamino-6-hydroxy-4-(5-phosphoribosylamino)-pyrimidine + formate + 2 phosphate + 3 H(+) [RHEA:23704]

Sub-pathway: 5-amino-6-(D-ribitylamino)uracil from GTP
Step 2 of 4: diaminohydroxyphosphoribosylaminopyrimidine deaminase (EC 3.5.4.26); 5-amino-6-(5-phosphoribosylamino)uracil reductase (EC 1.1.1.193). Genes: SGRA_3095 (H6KZP7)
  2,5-diamino-6-hydroxy-4-(5-phosphoribosylamino)-pyrimidine + H2O + H(+) = 5-amino-6-(5-phospho-D-ribosylamino)uracil + NH4(+) [RHEA:21868]
  5-amino-6-(5-phospho-D-ribitylamino)uracil + NADP(+) = 5-amino-6-(5-phospho-D-ribosylamino)uracil + NADPH + H(+) [RHEA:17845]

Sub-pathway: riboflavin from 2-hydroxy-3-oxobutyl phosphate and 5-amino-6-(D-ribitylamino)uracil
Step 1 of 2: 6,7-dimethyl-8-ribityllumazine synthase (EC 2.5.1.78). Genes: ribH (SGRA_2825, H6LA85)
  (2S)-2-hydroxy-3-oxobutyl phosphate + 5-amino-6-(D-ribitylamino)uracil = 6,7-dimethyl-8-(1-D-ribityl)lumazine + phosphate + 2 H2O + H(+) [RHEA:26152]

Pathway: riboflavin biosynthesis (cofactor biosynthesis) in Saprospira grandis str. Lewin.
